# Ascorbate and aldarate metabolism - Comamonas serinivorans
KEGG pathway cser00053
Organism: Comamonas serinivorans (Prokaryotes > Bacteria > Betaproteobacteria > Comamonas)
The steps and any description are KEGG's general ones. This genome's genes are matched to them by orthology.
Class: Metabolism > Carbohydrate metabolism

UDP-GlcA/GalA biosynthesis, UDP-Glc => UDP-GlcA => UDP-GalA (module M00999, complete in this genome):
Step 1: UDP-glucose => UDP-glucuronate. UDP-glucose + H2O + 2 NAD+ <=> UDP-glucuronate + 2 NADH + 2 H+ (R00286, EC 1.1.1.22). Catalysed by UDPglucose 6-dehydrogenase: CCO03_04665.
Step 2: UDP-glucuronate <=> UDP-D-galacturonate (R01385, EC 5.1.3.6). Catalysed by UDP-glucuronate 4-epimerase: CCO03_04660.

Further reactions:
- D-Glucuronolactone <=> D-Glucarate. D-Glucuronolactone + NAD+ + 2 H2O <=> D-Glucarate + NADH + H+ (R02957, EC 1.2.1.3). Catalysed by aldehyde dehydrogenase (NAD+): CCO03_08310, CCO03_08925.
- 2,5-Dioxopentanoate <=> 2-Oxoglutarate. 2,5-Dioxopentanoate + NADP+ + H2O <=> 2-Oxoglutarate + NADPH + H+ (R00264, EC 1.2.1.3). Catalysed by aldehyde dehydrogenase (NAD+): CCO03_08310, CCO03_08925.

Compounds on the reference map, across all species:
Pyruvate; 2-Oxoglutarate; UDP-glucose; Ascorbate; GDP-mannose; myo-Inositol; UDP-glucuronate; D-Glucuronate; D-Arabinose; D-Xylulose 5-phosphate; L-Arabinose; D-Galacturonate; 2,5-Dioxopentanoate; L-Arabinonate; D-Tagaturonate; UDP-D-galacturonate; 3-Dehydro-L-gulonate; D-Arabinono-1,4-lactone; 5-Dehydro-4-deoxy-D-glucarate; 2-Dehydro-3-deoxy-L-arabinonate; L-Gulonate; D-Glucarate; D-Arabinonate; D-Galactarate; L-Gulono-1,4-lactone; Monodehydroascorbate; L-Ribulose 5-phosphate; L-Arabinono-1,4-lactone; L-Galactono-1,4-lactone; 2-Hydroxy-3-oxopropanoate; Threonate; L-Galactose; GDP-L-galactose; D-Glucuronolactone; beta-D-Glucuronoside; 3-Dehydro-L-threonate; L-xylo-Hexulonolactone; L-Xylulose 5-phosphate; 2-Dehydro-3-deoxy-D-xylonate; 2-Dehydro-3-deoxy-D-glucarate; 1-Phospho-alpha-D-galacturonate; (4R,5S)-4,5,6-Trihydroxy-2,3-dioxohexanoate; D-Glucuronate 1-phosphate; L-Xylonate; L-Lyxonate; Dehydroascorbate; Dehydro-D-arabinono-1,4-lactone; 3-Dehydro-L-gulonate 6-phosphate; L-Gulose; L-Gulose 1-phosphate; GDP-L-gulose; beta-L-Galactose 1-phosphate; L-Galactonate; L-Ascorbate 6-phosphate; D-Galactaro-1,5-lactone; D-Galactaro-1,4-lactone; L-Galactono-1,5-lactone

Modules complete in this genome:
- UDP-GlcA/GalA biosynthesis, UDP-Glc => UDP-GlcA => UDP-GalA (M00999)

Related pathways:
- Citrate cycle (TCA cycle); Pentose and glucuronate interconversions; Fructose and mannose metabolism; Amino sugar and nucleotide sugar metabolism; Glyoxylate and dicarboxylate metabolism
